# PI3K-Akt signaling pathway - Arvicanthis niloticus (African grass rat)
KEGG pathway anu04151
Organism: Arvicanthis niloticus (African grass rat) (Eukaryotes > Animals > Mammals > Rodents)
Derived from the reference map by orthology, which does not show that the pathway is active here.
Class: Environmental Information Processing > Signal transduction

## Interactions and regulation (reference wiring, genes placed by orthology)
Key: -> activation, -| inhibition, => induced expression, =| repressed expression, --- binding, -+- dissociation, ..> indirect effect, -/- lost interaction, ... state change.
Stk11 -> Prkaa2/Prkaa1
Prkaa2/Prkaa1 -> the complex of Tsc2 + Tsc1
the complex of Tsc2 + Tsc1 -| Rheb/117694570 [RHEB]/117694603 [RHEB]
Rheb/117694570 [RHEB]/117694603 [RHEB] -> the complex of Rptor + Mtor + Mlst8
the complex of Rptor + Mtor + Mlst8 -| Eif4ebp1 (phosphorylation)
Eif4ebp1 -| Eif4e/Eif4e1b/Eif4e2
AMP -> Prkaa2/Prkaa1
Ddit4 -> the complex of Tsc2 + Tsc1 (indirect effect)
Mtor -> Rps6kb1/Rps6kb2 (phosphorylation)
Rps6kb1/Rps6kb2 -> Eif4b; Rps6 (phosphorylation)
Egf group (Egf, Tgfa, Ereg, Areg, Fgf1, Fgf2, Fgf16, Fgf22, Fgf3, Fgf4, Fgf5, Fgf7, Fgf17, Fgf9, Fgf18, Fgf6, Fgf8, Fgf20, Fgf10, Fgf19, Fgf21, Fgf23, Ngf, Bdnf, Ntf3, Ntf4, Ins, Igf1, Igf2, Pdgfa, Pdgfb, Pdgfd, Pdgfc, Csf1, Kitlg, Flt3lg, Vegfa, Vegfb, Pgf, Vegfd, Vegfc, Hgf, Angpt1, Angpt2, Angpt4, Efna2, Efna1, Efna3, Efna4, Efna5, Gdnf, Nrtn, Artn, Pspn, 117723507 [INS]) -> Egfr group (Egfr, Erbb2, Erbb3, Erbb4, Fgfr1, Fgfr2, Fgfr3, Fgfr4, Ngfr, Ntrk1, Ntrk2, Insr, Igf1r, Pdgfra, Pdgfrb, Csf1r, Kit, Flt3, Flt1, Flt4, Kdr, Met, Tek, Epha2, Ret, 117700528 [KIT])
Egfr group -> Grb2; Irs1
Grb2 -> Sos2/Sos1
Sos2/Sos1 -> Hras/Kras/Nras
Hras/Kras/Nras -> Raf1; Pik3cb group (Pik3cb, Pik3ca, Pik3cd, Pik3r3, Pik3r2, Pik3r1)
Raf1 -> Map2k1/Map2k2 (phosphorylation)
Map2k1/Map2k2 -> Mapk3/Mapk1 (phosphorylation)
Pik3cb group -> Phosphatidylinositol-3,4,5-trisphosphate
Phosphatidylinositol-3,4,5-trisphosphate -> Pdpk1; Akt1/Akt2/Akt3
Pdpk1 -> Rps6kb1/Rps6kb2; Prkca; Pkn1/Pkn2/Pkn3; Sgk1 group (Sgk1, Sgk2, Sgk3, 117701891 [SGK1], 117717336 [SGK1], 117698592 [SGK3]); Akt1/Akt2/Akt3 (phosphorylation)
Akt1/Akt2/Akt3 -> Nos3; Creb1 group (Creb1, Atf2, Atf4, Creb3l3, Creb3l1, Creb3l4, Creb3, Creb3l2, Creb5, Atf6b); Ikbkg group (Ikbkg, Chuk, Ikbkb, 117701914 [IKBKA]); Mdm2 (phosphorylation)
Akt1/Akt2/Akt3 -| Raf1; Gsk3b; Cdkn1a; Cdkn1b; Foxo3; Bad; Casp9; the complex of Tsc2 + Tsc1; Nr4a1 (phosphorylation)
Akt1/Akt2/Akt3 is linked to Brca1 (relation type not given)
Gsk3b -| Gys1/Gys2; Myc group (Myc, 117695826 [MYC], 117695848 [MYC], 117696009 [MYC], 143437312 [MYC], 143437314 [MYC]); Ccnd1 (phosphorylation)
Cdkn1b -| the complex of Cdk2/Cdk4/Cdk6 + Ccnd1 group (Ccnd1, Ccnd2, Ccnd3, Ccne2, Ccne1, 117717876 [CCNE])
Cdkn1a -| the complex of Cdk2/Cdk4/Cdk6 + Ccnd1 group
Bad -| Bcl2l1; Bcl2
Foxo3 => Cdkn1b; Rbl2; Pck1/Pck2; G6pc2/G6pc3/G6pc1; Faslg; Bcl2l11
Nr4a1 -| Rxra; Bcl2
Ikbkg group -> Nfkb1/Rela (indirect effect)
Nfkb1/Rela => Bcl2l1; Myb
Creb1 group => Bcl2; Mcl1
Mdm2 -| Tp53
Irs1 -> Pik3cb group
Tlr2/Tlr4 -> Rac1
Rac1 -> Pik3cb group
Ppp2ca group (Ppp2ca, Ppp2cb, Ppp2r1b, Ppp2r1a, Ppp2r2a, Ppp2r2d, Ppp2r2c, Ppp2r2b, Ppp2r3a, Ppp2r3b, Ppp2r3c, Ppp2r5e, Ppp2r5c, Ppp2r5b, Ppp2r5a, Ppp2r5d, 117712739 [PPP2R5]) -| Akt1/Akt2/Akt3 (dephosphorylation)
Gh1 group (Gh1, Osm, Il2, Il6, Il4, Il7, Ifnb1, Epo, Csf3, 117710315 [IL3], 117708733 [IFNA], 117709002 [IFNA], 117709023 [IFNA], 117709053 [IFNA], 117709056 [IFNA], 117709071 [IFNA], 117709072 [IFNA], 117709075 [IFNA], 117709078 [IFNA], 117709079 [IFNA], 117709081 [IFNA], 117709083 [IFNA], 117709084 [IFNA], 117709085 [IFNA], 117709086 [IFNA], 117709102 [IFNA]) -> the complex of Ghr group (Ghr, Prlr, Osmr, Il2ra, Il2rb, Il2rg, Il6r, Il4r, Il7r, Ifnar1, Ifnar2, Epor, Csf3r, 117716491 [IL3RA]) + Jak1/Jak2/Jak3
the complex of Cd19 + Pik3ap1 -> Pik3cb group
Syk -> Cd19 (phosphorylation)
Jak1/Jak2/Jak3 -> Pik3cb group
Them4 -| Akt1/Akt2/Akt3
Vwf group (Vwf, Thbs1, Thbs2, Thbs4, Thbs3, Comp, Lamc1, Lamb1, Lama1, Lama2, Fn1, Col1a1, Col1a2, Col2a1, Col4a5, Col4a6, Col4a1, Col4a2, Col4a3, Col4a4, Col6a5, Col6a3, Col6a2, Col6a1, Col9a3, Col9a2, Col9a1, Lama5, Lama3, Lama4, Lamb2, Lamb3, Lamc2, Lamc3, Chad, Reln, Spp1, Vtn, Tnc, Tnr, Tnn, Tnxb, Ibsp, 117693496 [COL6A], 117693537 [COL6A]) -> the complex of Itga2b group (Itga2b, Itga1, Itga2, Itga3, Itga4, Itga5, Itga6, Itgav, Itga7, Itga8, Itga9, Itga10, Itga11) + Itgb1 group (Itgb1, Itgb3, Itgb4, Itgb5, Itgb6, Itgb7, Itgb8) + Ptk2
Ptk2 -> Pik3cb group
Magi1/Magi2 -> Pten
Pten -| Phosphatidylinositol-3,4,5-trisphosphate (dephosphorylation)
the complex of Hsp90aa1 group (Hsp90aa1, Hsp90ab1, Hsp90b1, 117694347 [HSP90A], 117695077 [HSP90A], 117721709 [HSP90A]) + Cdc37 -> Akt1/Akt2/Akt3
Crtc2 -> Akt1/Akt2/Akt3 (phosphorylation)
Phlpp1/Phlpp2 -| Akt1/Akt2/Akt3 (dephosphorylation)
117696971 [TCL1B] -> Akt1/Akt2/Akt3
Ywhab group (Ywhab, Ywhaq, Ywhaz, Ywhae, Ywhah, Ywhag) -| Foxo3; Bad
the complex of Gnb1 group (Gnb1, Gnb2, Gnb3, Gnb4, Gnb5, Gng2, Gng3, Gng4, Gng5, Gng7, Gng8, Gng10, Gng11, Gng12, Gng14, Gng13, Gngt1, Gngt2, 117696108 [GNG5], 117709797 [GNG13], 117702509 [GNGT2]) + F2r group (F2r, Chrm1, Chrm2, Lpar1, Lpar2, Lpar3, Lpar4, Lpar5, Lpar6) -> Pik3cg/Pik3r5/Pik3r6
Pik3cg/Pik3r5/Pik3r6 -> Phosphatidylinositol-3,4,5-trisphosphate

## Genes
Gys1 (117714877): glycogen [starch] synthase, muscle [K00693; EC 2.4.1.11]
Gys2 (117715222): glycogen [starch] synthase, liver [K00693; EC 2.4.1.11]
Pik3cb (117693421): phosphatidylinositol 4,5-bisphosphate 3-kinase catalytic subunit beta isoform [K00922; EC 2.7.1.153]
Pik3ca (117706649): phosphatidylinositol 4,5-bisphosphate 3-kinase catalytic subunit alpha isoform [K00922; EC 2.7.1.153]
Pik3cd (117708986): phosphatidylinositol 4,5-bisphosphate 3-kinase catalytic subunit delta isoform isoform X1 [K00922; EC 2.7.1.153]
G6pc2 (117704199): glucose-6-phosphatase 2 [K01084; EC 3.1.3.9]
G6pc3 (117709844): glucose-6-phosphatase 3 [K01084; EC 3.1.3.9]
G6pc1 (117711869): glucose-6-phosphatase catalytic subunit 1 [K01084; EC 3.1.3.9]
Pten (117697279): phosphatidylinositol 3,4,5-trisphosphate 3-phosphatase and dual-specificity protein phosphatase PTEN [K01110; EC 3.1.3.16, 3.1.3.48, 3.1.3.67]
Pck1 (117703545): phosphoenolpyruvate carboxykinase, cytosolic [GTP] [K01596; EC 4.1.1.32]
Pck2 (117706152): phosphoenolpyruvate carboxykinase [GTP], mitochondrial [K01596; EC 4.1.1.32]
Cdk4 (117696408): cyclin-dependent kinase 4 isoform X1 [K02089; EC 2.7.11.22]
Cdk4 (143436284): cyclin-dependent kinase 4 isoform X1 [K02089; EC 2.7.11.22]
Cdk6 (117720333): cyclin-dependent kinase 6 [K02091; EC 2.7.11.22]
Bad (117706557): bcl2-associated agonist of cell death isoform X1 [K02158]
Bcl2 (117716348): apoptosis regulator Bcl-2 isoform X1 [K02161]
Cdk2 (117696564): cyclin-dependent kinase 2 isoform X1 [K02206; EC 2.7.11.22]
Cdk2 (143436382): cyclin-dependent kinase 2 isoform X1 [K02206; EC 2.7.11.22]
Mcl1 (117706908): induced myeloid leukemia cell differentiation protein Mcl-1 isoform X1 [K02539]
Nfkb1 (117707042): nuclear factor NF-kappa-B p105 subunit isoform X1 [K02580]
Ngf (117706566): beta-nerve growth factor [K02582]
Ngfr (117711825): tumor necrosis factor receptor superfamily member 16 [K02583]
Pik3r3 (117708961): phosphatidylinositol 3-kinase regulatory subunit gamma isoform X1 [K02649]
Pik3r2 (117721973): phosphatidylinositol 3-kinase regulatory subunit beta isoform X1 [K02649]
Pik3r1 (117723761): phosphatidylinositol 3-kinase regulatory subunit alpha isoform X2 [K02649]
Prkca (117709948): protein kinase C alpha type isoform X1 [K02677; EC 2.7.11.13]
Hras (117706664): GTPase HRas isoform X1 [K02833]
Rps6 (117708970): small ribosomal subunit protein eS6 [K02991]
Gsk3b (117718295): glycogen synthase kinase-3 beta isoform X1 [K03083; EC 2.7.11.26]
Sos2 (117716781): son of sevenless homolog 2 isoform X1 [K03099]
Sos1 (117716983): son of sevenless homolog 1 isoform X1 [K03099]
Ntrk1 (117707235): high affinity nerve growth factor receptor [K03176; EC 2.7.10.1]
Eif4b (117718580): eukaryotic translation initiation factor 4B [K03258]
Eif4e (117706990): eukaryotic translation initiation factor 4E [K03259]
Eif4e1b (117714026): eukaryotic translation initiation factor 4E type 1B isoform X1 [K03259]
Eif4e2 (117722342): eukaryotic translation initiation factor 4E type 2 isoform X1 [K03259]
Ppp2r1b (117699505): serine/threonine-protein phosphatase 2A 65 kDa regulatory subunit A beta isoform isoform X1 [K03456]
Ppp2r1a (117700879): serine/threonine-protein phosphatase 2A 65 kDa regulatory subunit A alpha isoform [K03456]
Ppp2r1b (143439183): serine/threonine-protein phosphatase 2A regulatory subunit A [K03456]
Ppp2r1a (143440954): serine/threonine-protein phosphatase 2A regulatory subunit A [K03456]
Vwf (117715558): von Willebrand factor [K03900]
F2r (117700330): proteinase-activated receptor 1 [K03914]
F2r (143440412): proteinase-activated receptor 1 [K03914]
117694347: LOW QUALITY PROTEIN: heat shock protein HSP 90-beta-like [K04079]
117695077: LOW QUALITY PROTEIN: heat shock protein HSP 90-beta-like [K04079]
Hsp90aa1 (117697557): heat shock protein HSP 90-alpha [K04079]
117721709: heat shock protein HSP 90-beta-like [K04079]
Hsp90ab1 (117722670): heat shock protein HSP 90-beta [K04079]
Hsp90aa1 (143436766): heat shock protein HSP 90-alpha [K04079]
Chrm1 (117720523): muscarinic acetylcholine receptor M1 [K04129]
Chrm2 (117720320): muscarinic acetylcholine receptor M2 [K04130]
Lpar6 (117705265): lysophosphatidic acid receptor 6 [K04273]
Lpar4 (117694628): lysophosphatidic acid receptor 4 [K04275]
Lpar1 (117709214): lysophosphatidic acid receptor 1 isoform X1 [K04289]
Lpar2 (117721947): lysophosphatidic acid receptor 2 [K04291]
Lpar3 (117707186): lysophosphatidic acid receptor 3 [K04294]
Gng12 (117715105): guanine nucleotide-binding protein G(I)/G(S)/G(O) subunit gamma-12 [K04347]
Gng14 (117723254): putative guanine nucleotide-binding protein G(I)/G(S)/G(O) subunit gamma-14 [K04347]
Ppp2r2a (117705373): serine/threonine-protein phosphatase 2A 55 kDa regulatory subunit B alpha isoform isoform X1 [K04354]
Ppp2r2d (117710161): serine/threonine-protein phosphatase 2A 55 kDa regulatory subunit B delta isoform isoform X1 [K04354]
Ppp2r2c (117712931): protein phosphatase 2, regulatory subunit B, gamma [K04354]
Ppp2r2b (117719763): serine/threonine-protein phosphatase 2A 55 kDa regulatory subunit B beta isoform isoform X1 [K04354]
Bdnf (117704234): LOW QUALITY PROTEIN: brain-derived neurotrophic factor [K04355]
Ntf3 (117715189): neurotrophin-3 isoform X1 [K04356]
Egf (117707556): pro-epidermal growth factor isoform X1 [K04357]
Fgf16 (117694706): fibroblast growth factor 16 [K04358]
Fgf22 (117696425): fibroblast growth factor 22 [K04358]
Fgf3 (117696768): fibroblast growth factor 3 [K04358]
Fgf4 (117697008): fibroblast growth factor 4 [K04358]
Fgf5 (117699942): fibroblast growth factor 5 [K04358]
Fgf7 (117703422): fibroblast growth factor 7 [K04358]
Fgf17 (117705560): fibroblast growth factor 17 isoform X1 [K04358]
Fgf9 (117706309): fibroblast growth factor 9 [K04358]
Fgf18 (117710953): fibroblast growth factor 18 [K04358]
Fgf6 (117715525): fibroblast growth factor 6 [K04358]
Fgf8 (117715766): fibroblast growth factor 8 isoform X1 [K04358]
Fgf20 (117721842): fibroblast growth factor 20 [K04358]
Fgf10 (117724025): fibroblast growth factor 10 [K04358]
Fgf22 (143435888): fibroblast growth factor [K04358]
Fgf5 (143439598): fibroblast growth factor [K04358]
Pdgfa (117698163): platelet-derived growth factor subunit A isoform X1 [K04359]
Pdgfa (143438011): platelet-derived growth factor subunit A [K04359]
Ntrk2 (117713532): BDNF/NT-3 growth factors receptor isoform X1 [K04360; EC 2.7.10.1]
Egfr (117712744): epidermal growth factor receptor [K04361; EC 2.7.10.1]
Fgfr1 (117722071): fibroblast growth factor receptor 1 isoform X1 [K04362; EC 2.7.10.1]
Pdgfra (117712829): platelet-derived growth factor receptor alpha [K04363; EC 2.7.10.1]
Grb2 (117711195): growth factor receptor-bound protein 2 [K04364]
Raf1 (117715476): RAF proto-oncogene serine/threonine-protein kinase isoform X2 [K04366; EC 2.7.11.1]
Map2k1 (117699009): dual specificity mitogen-activated protein kinase kinase 1 [K04368; EC 2.7.12.2]
Map2k1 (143439404): dual specificity mitogen-activated protein kinase kinase 1 [K04368; EC 2.7.12.2]
Map2k2 (117696143): dual specificity mitogen-activated protein kinase kinase 2 isoform X1 [K04369; EC 2.7.12.2]
Map2k2 (143435803): dual specificity mitogen-activated protein kinase kinase 2 isoform X1 [K04369; EC 2.7.12.2]
Mapk3 (117693439): mitogen-activated protein kinase 3 [K04371; EC 2.7.11.24]
Mapk1 (117717711): mitogen-activated protein kinase 1 [K04371; EC 2.7.11.24]
Atf4 (117719125): cyclic AMP-dependent transcription factor ATF-4 [K04374]
117695826: Myc proto-oncogene protein [K04377]
117695848: Myc proto-oncogene protein [K04377]
117696009: myc proto-oncogene protein-like [K04377]
Myc (117719150): myc proto-oncogene protein [K04377]
143437312: myc proto-oncogene protein-like [K04377]
143437314: myc proto-oncogene protein-like [K04377]
Ppp2ca (117709998): serine/threonine-protein phosphatase 2A catalytic subunit alpha isoform [K04382; EC 3.1.3.16]
Ppp2cb (117721629): serine/threonine-protein phosphatase 2A catalytic subunit beta isoform [K04382; EC 3.1.3.16]
Faslg (117716367): tumor necrosis factor ligand superfamily member 6 isoform X1 [K04389]
Rac1 (117697870): ras-related C3 botulinum toxin substrate 1 isoform X1 [K04392]
Rac1 (143438080): ras-related C3 botulinum toxin substrate 1 isoform X1 [K04392]
Casp9 (117708916): caspase-9 [K04399; EC 3.4.22.62]
Jak2 (117713084): tyrosine-protein kinase JAK2 [K04447; EC 2.7.10.2]
Atf2 (117703314): cyclic AMP-dependent transcription factor ATF-2 isoform X1 [K04450]
Tp53 (117710574): cellular tumor antigen p53 [K04451]
Akt1 (117697536): RAC-alpha serine/threonine-protein kinase isoform X1 [K04456; EC 2.7.11.1]
Akt2 (117706636): RAC-beta serine/threonine-protein kinase isoform X1 [K04456; EC 2.7.11.1]
Akt3 (117721481): RAC-gamma serine/threonine-protein kinase isoform X1 [K04456; EC 2.7.11.1]
Akt1 (143436721): RAC-alpha serine/threonine-protein kinase [K04456; EC 2.7.11.1]
Nr4a1 (117718915): nuclear receptor subfamily 4 group A member 1 [K04465]
117701914: inhibitor of nuclear factor kappa-B kinase subunit alpha-like [K04467; EC 2.7.11.10]
Chuk (117712831): inhibitor of nuclear factor kappa-B kinase subunit alpha isoform X1 [K04467; EC 2.7.11.10]
Ccnd1 (117711496): G1/S-specific cyclin-D1 isoform X1 [K04503]
Ins (117722990): insulin [K04526]
117723507: insulin [K04526]
Insr (117697878): insulin receptor isoform X1 [K04527; EC 2.7.10.1]
Insr (143438176): insulin receptor isoform X1 [K04527; EC 2.7.10.1]
Gnb1 (117708200): guanine nucleotide-binding protein G(I)/G(S)/G(T) subunit beta-1 [K04536]
Gnb2 (117698102): guanine nucleotide-binding protein G(I)/G(S)/G(T) subunit beta-2 [K04537]
Gnb4 (117706580): guanine nucleotide-binding protein subunit beta-4 [K04538]
Gnb5 (117712557): guanine nucleotide-binding protein subunit beta-5 [K04539]
Gng3 (117715090): guanine nucleotide-binding protein G(I)/G(S)/G(O) subunit gamma-3 [K04540]
Gng4 (117713460): guanine nucleotide-binding protein G(I)/G(S)/G(O) subunit gamma-4 [K04541]
117696108: guanine nucleotide-binding protein G(I)/G(S)/G(O) subunit gamma-5-like [K04542]
Gng5 (117706732): guanine nucleotide-binding protein G(I)/G(S)/G(O) subunit gamma-5 [K04542]
Gng7 (117696807): guanine nucleotide-binding protein G(I)/G(S)/G(O) subunit gamma-7 [K04543]
Gng7 (143435810): guanine nucleotide-binding protein G(I)/G(S)/G(O) subunit gamma-7 [K04543]
Gng8 (117700356): guanine nucleotide-binding protein G(I)/G(S)/G(O) subunit gamma-8 [K04544]
Gng10 (117708609): guanine nucleotide-binding protein G(I)/G(S)/G(O) subunit gamma-10 [K04545]
Gng11 (117720362): guanine nucleotide-binding protein G(I)/G(S)/G(O) subunit gamma-11 [K04546]
117709797: guanine nucleotide-binding protein G(I)/G(S)/G(O) subunit gamma-13 [K04547]
Gng13 (117710798): guanine nucleotide-binding protein G(I)/G(S)/G(O) subunit gamma-13 [K04547]
Gngt1 (117720345): guanine nucleotide-binding protein G(T) subunit gamma-T1 [K04548]
117702509: guanine nucleotide-binding protein G(I)/G(S)/G(O) subunit gamma-T2 [K04549]
Gngt2 (117709843): guanine nucleotide-binding protein G(I)/G(S)/G(O) subunit gamma-T2 [K04549]
Bcl2l1 (117703673): bcl-2-like protein 1 [K04570]
Thbs2 (117700280): thrombospondin-2 [K04659]
Thbs4 (117700524): thrombospondin-4 [K04659]
Thbs3 (117707069): thrombospondin-3 [K04659]
Comp (117721589): cartilage oligomeric matrix protein [K04659]
Thbs2 (143440009): thrombospondin-2 [K04659]
Thbs4 (143440389): thrombospondin-4 [K04659]
Rps6kb1 (117710017): ribosomal protein S6 kinase beta-1 isoform X1 [K04688; EC 2.7.11.1]
Rps6kb2 (117714029): ribosomal protein S6 kinase beta-2 isoform X1 [K04688; EC 2.7.11.1]
Rela (117722582): transcription factor p65 [K04735]
117710315: interleukin 3 [K04736]
117716491: interleukin-3 receptor subunit alpha-like [K04737]
Il6r (117707604): interleukin-6 receptor subunit alpha [K05055]
Osmr (117723958): oncostatin M receptor [K05057]
Csf3r (117709275): granulocyte colony-stimulating factor receptor isoform X1 [K05061]
Il2ra (117714153): interleukin-2 receptor subunit alpha [K05068]
Il2rb (117719030): interleukin-2 receptor subunit beta isoform X1 [K05069]
Il2rg (117694639): cytokine receptor common subunit gamma isoform X1 [K05070]
Il4r (117721253): interleukin-4 receptor subunit alpha isoform X1 [K05071]
Il7r (117724027): interleukin-7 receptor subunit alpha [K05072]
Epor (117713472): erythropoietin receptor [K05079]
Ghr (117723781): growth hormone receptor [K05080]
Prlr (117723941): prolactin receptor [K05081]
Erbb2 (117710649): receptor tyrosine-protein kinase erbB-2 [K05083; EC 2.7.10.1]
Erbb3 (117696453): receptor tyrosine-protein kinase erbB-3 [K05084; EC 2.7.10.1]
Erbb3 (143436376): receptor tyrosine-protein kinase erbB-3 [K05084; EC 2.7.10.1]
Erbb4 (117705699): receptor tyrosine-protein kinase erbB-4 [K05085; EC 2.7.10.1]
Igf1r (117715978): insulin-like growth factor 1 receptor [K05087; EC 2.7.10.1]
Pdgfrb (117719688): platelet-derived growth factor receptor beta isoform X1 [K05089; EC 2.7.10.1]
Csf1r (117720183): macrophage colony-stimulating factor 1 receptor [K05090; EC 2.7.10.1]
117700528: LOW QUALITY PROTEIN: mast/stem cell growth factor receptor Kit-like [K05091; EC 2.7.10.1]
Kit (117713018): mast/stem cell growth factor receptor Kit isoform X1 [K05091; EC 2.7.10.1]
Flt3 (117697747): receptor-type tyrosine-protein kinase FLT3 [K05092; EC 2.7.10.1]
Flt3 (143437443): receptor-type tyrosine-protein kinase FLT3 [K05092; EC 2.7.10.1]
Fgfr2 (117704198): fibroblast growth factor receptor 2 isoform X1 [K05093; EC 2.7.10.1]
Fgfr3 (117712554): fibroblast growth factor receptor 3 isoform X1 [K05094; EC 2.7.10.1]
Fgfr4 (117713886): fibroblast growth factor receptor 4 isoform X1 [K05095; EC 2.7.10.1]
Flt1 (117697779): vascular endothelial growth factor receptor 1 isoform X1 [K05096; EC 2.7.10.1]
Flt1 (143438224): vascular endothelial growth factor receptor 1 isoform X1 [K05096; EC 2.7.10.1]
Flt4 (117710955): vascular endothelial growth factor receptor 3 [K05097; EC 2.7.10.1]
Kdr (117712867): vascular endothelial growth factor receptor 2 [K05098; EC 2.7.10.1]
Met (117720551): hepatocyte growth factor receptor [K05099; EC 2.7.10.1]
Epha2 (117709018): ephrin type-A receptor 2 [K05103; EC 2.7.10.1]
Tek (117709160): angiopoietin-1 receptor isoform X1 [K05121; EC 2.7.10.1]
Ret (117715252): proto-oncogene tyrosine-protein kinase receptor Ret isoform X1 [K05126; EC 2.7.10.1]
Ifnar1 (117718162): interferon alpha/beta receptor 1 isoform X1 [K05130]
Ifnar2 (117718170): interferon alpha/beta receptor 2 [K05131]
Il6 (117720807): interleukin-6 [K05405]
117708733: interferon alpha-12-like [K05414]
117709002: interferon alpha-12-like [K05414]
117709023: interferon alpha-9 [K05414]
117709053: interferon alpha-1-like [K05414]
117709056: interferon alpha-1-like isoform X1 [K05414]
117709071: interferon alpha-7-like [K05414]
117709072: interferon alpha-12-like [K05414]
117709075: interferon alpha-12-like [K05414]
117709078: interferon alpha-12-like [K05414]
117709079: interferon alpha-1 [K05414]
117709081: interferon alpha-12-like [K05414]
117709083: interferon alpha-12-like [K05414]
117709084: interferon alpha-7 [K05414]
117709085: interferon alpha-12-like [K05414]
117709086: interferon alpha-7-like [K05414]
117709102: interferon alpha-1-like [K05414]
Ifnb1 (117709633): interferon beta [K05415]
Osm (117713179): oncostatin M [K05418]
Csf3 (117711638): granulocyte colony-stimulating factor [K05423]
Il2 (117707066): interleukin-2 [K05429]
Il4 (117710319): interleukin-4 [K05430]
Il7 (117719170): interleukin-7 isoform X1 [K05431]
Epo (117698316): erythropoietin isoform X1 [K05437]
Epo (143437479): erythropoietin [K05437]
Gh1 (117711092): growth hormone [K05438]
Vegfa (117722213): vascular endothelial growth factor A isoform X1 [K05448]
Vegfd (117695345): vascular endothelial growth factor D isoform X1 [K05449]
Vegfc (117721236): vascular endothelial growth factor C [K05449]
Pdgfd (117699878): platelet-derived growth factor D [K05450]
Pdgfc (117707723): platelet-derived growth factor C isoform X1 [K05450]
Pdgfd (143439709): platelet derived growth factor C/D [K05450]
Gdnf (117723666): glial cell line-derived neurotrophic factor isoform X1 [K05452]
Csf1 (117706885): macrophage colony-stimulating factor 1 isoform X1 [K05453]
Flt3lg (117711914): fms-related tyrosine kinase 3 ligand isoform X1 [K05454]
Igf1 (117696437): insulin-like growth factor I isoform X1 [K05459]
Igf1 (143436043): insulin-like growth factor 1 [K05459]
Hgf (117720586): hepatocyte growth factor isoform X1 [K05460]
Kitlg (117696325): kit ligand isoform X1 [K05461]
Kitlg (143436133): KIT ligand [K05461]
Efna2 (117696126): ephrin-A2 [K05462]
Efna1 (117707050): ephrin-A1 [K05462]
Efna3 (117707051): ephrin-A3 isoform X1 [K05462]
Efna4 (117707085): ephrin-A4 [K05462]
Efna5 (117722397): ephrin-A5 isoform X1 [K05462]
Efna2 (143435857): ephrin-A [K05462]
Angpt1 (117719114): angiopoietin-1 isoform X1 [K05465]
Angpt2 (117721576): angiopoietin-2 [K05466]
Angpt4 (117703641): angiopoietin-4 [K05467]
Magi2 (117720485): membrane-associated guanylate kinase, WW and PDZ domain-containing protein 2 [K05629]
Magi1 (117714733): membrane-associated guanylate kinase, WW and PDZ domain-containing protein 1 isoform X1 [K05631]
Lamc1 (117716136): laminin subunit gamma-1 [K05635]
Lamb1 (117716971): laminin subunit beta-1 [K05636]
Lama1 (117693448): laminin subunit alpha-1 [K05637]
Lama2 (117700968): laminin subunit alpha-2 isoform X1 [K05637]
Lama2 (143440984): laminin, alpha 1/2 [K05637]
Fn1 (117705295): fibronectin isoform X1 [K05717]
Itgb1 (117723085): integrin beta-1 [K05719]
Ptk2 (117718495): focal adhesion kinase 1 isoform X1 [K05725; EC 2.7.10.2]
Syk (117714378): tyrosine-protein kinase SYK [K05855; EC 2.7.10.2]
Creb1 (117705049): cyclic AMP-responsive element-binding protein 1 isoform X1 [K05870]
Pkn1 (117722945): serine/threonine-protein kinase N1 isoform X1 [K06071; EC 2.7.11.13]
Col1a1 (117711501): collagen alpha-1(I) chain [K06236]
Col1a2 (117720776): collagen alpha-2(I) chain [K06236]
Col4a5 (117694087): LOW QUALITY PROTEIN: collagen alpha-5(IV) chain [K06237]
Col4a6 (117694384): collagen alpha-6(IV) chain [K06237]
Col4a1 (117721417): collagen alpha-1(IV) chain [K06237]
Col4a2 (117721418): collagen alpha-2(IV) chain [K06237]
Col4a3 (117722158): collagen alpha-3(IV) chain [K06237]
Col4a4 (117722162): collagen alpha-4(IV) chain [K06237]
117693496: collagen alpha-6(VI) chain isoform X1 [K06238]
117693537: collagen alpha-4(VI) chain-like [K06238]
Col6a5 (117693548): collagen alpha-5(VI) chain [K06238]
Col6a3 (117722245): collagen alpha-3(VI) chain isoform X1 [K06238]
Col6a2 (117724316): collagen alpha-2(VI) chain isoform X1 [K06238]
Col6a1 (117724576): collagen alpha-1(VI) chain [K06238]
Lama5 (117703277): laminin subunit alpha-5 [K06240]
Lama3 (117719995): laminin subunit alpha-3 isoform X1 [K06240]
Lama4 (117724440): laminin subunit alpha-4 [K06241]
Lamb2 (117693318): laminin subunit beta-2 [K06243]
Lamb3 (117716578): laminin subunit beta-3 [K06244]
Lamc2 (117716126): laminin subunit gamma-2 [K06246]
Lamc3 (117704476): laminin subunit gamma-3 isoform X1 [K06247]
Chad (117711072): chondroadherin [K06248]
Reln (117720577): reelin isoform X1 [K06249; EC 3.4.21.-]
Spp1 (117699635): osteopontin [K06250]
Spp1 (143439769): secreted phosphoprotein 1 [K06250]
Vtn (117711008): vitronectin [K06251]
Tnc (117708179): tenascin isoform X1 [K06252]
Tnr (117716105): tenascin-R isoform X1 [K06252]
Tnn (117716302): tenascin-N isoform X1 [K06252]
Tnxb (117724585): tenascin-X [K06252]
Ibsp (117699951): bone sialoprotein 2 [K06253]
Ibsp (143439772): integrin binding sialoprotein [K06253]
Pdpk1 (117710000): 3-phosphoinositide-dependent protein kinase 1 isoform X2 [K06276; EC 2.7.11.1]
Cd19 (117722002): B-lymphocyte antigen CD19 isoform X1 [K06465]
Itga2b (117709947): integrin alpha-IIb [K06476]
Itga1 (117723779): integrin alpha-1 [K06480]
Itga2 (117723944): integrin alpha-2 [K06481]
Itga3 (117710875): integrin alpha-3 isoform X1 [K06482]
Itga4 (117703740): integrin alpha-4 isoform X1 [K06483]
Itga5 (117718748): integrin alpha-5 [K06484]
Itga6 (117703057): integrin alpha-6 isoform X1 [K06485]
Itgav (117702960): integrin alpha-V isoform X1 [K06487]
Itgb3 (117710850): integrin beta-3 [K06493]
Itgb4 (117709978): integrin beta-4 isoform X1 [K06525]
Itga7 (117696405): integrin alpha-7 isoform X1 [K06583]
Itga7 (143436396): integrin alpha 7 [K06583]
Itga8 (117714271): integrin alpha-8 [K06584]
Itga9 (117693574): integrin alpha-9 [K06585]
Itga10 (117707106): integrin alpha-10 isoform X1 [K06586]
Itga11 (117699096): integrin alpha-11 [K06587]
Itga11 (143439383): integrin alpha 11 [K06587]
Itgb5 (117717678): integrin beta-5 isoform X1 [K06588]
Itgb6 (117702325): integrin beta-6 [K06589]
Itgb7 (117718555): integrin beta-7 [K06590]
Itgb8 (117697287): integrin beta-8 isoform X1 [K06591]
Itgb8 (143436667): integrin beta 8 [K06591]
Cdkn1b (117715314): cyclin-dependent kinase inhibitor 1B [K06624]
Cdkn1a (117724897): cyclin-dependent kinase inhibitor 1 [K06625]
Ccne2 (117698572): G1/S-specific cyclin-E2 isoform X1 [K06626]
Ccne1 (117712916): G1/S-specific cyclin-E1 [K06626]
117717876: LOW QUALITY PROTEIN: G1/S-specific cyclin-E2-like [K06626]
Ccne2 (143438541): G1/S-specific cyclin-E1 [K06626]
Ywhae (117710678): 14-3-3 protein epsilon [K06630]
Mdm2 (117696339): E3 ubiquitin-protein ligase Mdm2 isoform X1 [K06643; EC 2.3.2.27]
Mdm2 (143436221): E3 ubiquitin-protein ligase Mdm2 isoform X1 [K06643; EC 2.3.2.27]
Prkaa2 (117708512): 5'-AMP-activated protein kinase catalytic subunit alpha-2 isoform X1 [K07198; EC 2.7.11.31]
Prkaa1 (117723868): 5'-AMP-activated protein kinase catalytic subunit alpha-1 isoform X1 [K07198; EC 2.7.11.31]
Mtor (117709409): serine/threonine-protein kinase mTOR [K07203; EC 2.7.11.1]
Rptor (117710599): regulatory-associated protein of mTOR isoform X1 [K07204]
Eif4ebp1 (117721241): eukaryotic translation initiation factor 4E-binding protein 1 [K07205]
Tsc1 (117703026): hamartin isoform X1 [K07206]
Tsc2 (117710404): tuberin isoform X1 [K07207]
117694570: Ras homolog enriched in brain [K07208]
117694603: Ras homolog enriched in brain [K07208]
Rheb (117720863): GTP-binding protein Rheb [K07208]
Ikbkb (117721547): inhibitor of nuclear factor kappa-B kinase subunit beta isoform X3 [K07209; EC 2.7.11.10]
Ikbkg (117695513): NF-kappa-B essential modulator isoform X1 [K07210]
Stk11 (117696120): serine/threonine-protein kinase STK11 isoform X1 [K07298; EC 2.7.11.1]
Stk11 (143435862): serine/threonine-protein kinase STK11 isoform X1 [K07298; EC 2.7.11.1]
Gnb3 (117715413): guanine nucleotide-binding protein G(I)/G(S)/G(T) subunit beta-3 [K07825]
Gng2 (117705975): guanine nucleotide-binding protein G(I)/G(S)/G(O) subunit gamma-2 [K07826]
Kras (117714902): GTPase KRas isoform X1 [K07827]
Nras (117706966): GTPase NRas [K07828]
Col9a3 (117704287): collagen alpha-3(IX) chain isoform X1 [K08131]
Col9a2 (117709458): collagen alpha-2(IX) chain [K08131]
Col9a1 (117722307): collagen alpha-1(IX) chain isoform X1 [K08131]
Mlst8 (117710744): target of rapamycin complex subunit LST8 [K08266]
Ddit4 (117724117): DNA-damage-inducible transcript 4 [K08270]
Lpar5 (117714911): lysophosphatidic acid receptor 5 [K08390]
Rxra (117703056): retinoic acid receptor RXR-alpha [K08524]
Tgfa (117715660): protransforming growth factor alpha [K08774]
Creb5 (117720600): cyclic AMP-responsive element-binding protein 5 isoform X1 [K09047]
Creb3l3 (117696466): cyclic AMP-responsive element-binding protein 3-like protein 3 [K09048]
Creb3l1 (117704442): cyclic AMP-responsive element-binding protein 3-like protein 1 [K09048]
Creb3l4 (117707799): cyclic AMP-responsive element-binding protein 3-like protein 4 isoform X1 [K09048]
Creb3 (117709015): cyclic AMP-responsive element-binding protein 3 [K09048]
Creb3l2 (117720532): cyclic AMP-responsive element-binding protein 3-like protein 2 isoform X1 [K09048]
Creb3l3 (143435805): cyclic AMP-responsive element-binding protein 3-like protein 3 [K09048]
Atf6b (117724754): cyclic AMP-dependent transcription factor ATF-6 beta [K09049]
Foxo3 (117724341): forkhead box protein O3 [K09408]
Myb (117700995): transcriptional activator Myb isoform X1 [K09420]
Myb (143441036): transcriptional activator Myb isoform X1 [K09420]
Hsp90b1 (117696239): endoplasmin [K09487]
Hsp90b1 (143436032): endoplasmin [K09487]
Cdc37 (117713330): hsp90 co-chaperone Cdc37 isoform X1 [K09554]
Areg (117712996): amphiregulin [K09782]
Ereg (117712449): proepiregulin [K09784]
Ccnd2 (117714829): G1/S-specific cyclin-D2 [K10151]
Ccnd3 (117722295): G1/S-specific cyclin-D3 [K10152]
Tlr2 (117707783): toll-like receptor 2 [K10159]
Tlr4 (117709586): toll-like receptor 4 isoform X1 [K10160]
Brca1 (117711765): breast cancer type 1 susceptibility protein isoform X1 [K10605; EC 2.3.2.27]
Jak1 (117709127): tyrosine-protein kinase JAK1 [K11217; EC 2.7.10.2]
Jak3 (117721499): tyrosine-protein kinase JAK3 isoform X1 [K11218; EC 2.7.10.2]
Ppp2r3a (117693399): serine/threonine-protein phosphatase 2A regulatory subunit B'' subunit alpha isoform X1 [K11583]
Ppp2r3b (117699466): serine/threonine-protein phosphatase 2A regulatory subunit B'' subunit beta isoform X1 [K11583]
Ppp2r3c (117716880): serine/threonine-protein phosphatase 2A regulatory subunit B'' subunit gamma [K11583]
Ppp2r5e (117697124): LOW QUALITY PROTEIN: serine/threonine-protein phosphatase 2A 56 kDa regulatory subunit epsilon isoform [K11584]
Ppp2r5c (117697356): serine/threonine-protein phosphatase 2A 56 kDa regulatory subunit gamma isoform isoform X1 [K11584]
Ppp2r5b (117711068): serine/threonine-protein phosphatase 2A 56 kDa regulatory subunit beta isoform [K11584]
117712739: LOW QUALITY PROTEIN: serine/threonine-protein phosphatase 2A 56 kDa regulatory subunit gamma isoform-like [K11584]
Ppp2r5a (117715951): serine/threonine-protein phosphatase 2A 56 kDa regulatory subunit alpha isoform [K11584]
Ppp2r5d (117722325): serine/threonine-protein phosphatase 2A 56 kDa regulatory subunit delta isoform isoform X1 [K11584]
Ppp2r5c (143436769): serine/threonine-protein phosphatase 2A regulatory subunit B' [K11584]
Ppp2r5e (143437093): serine/threonine-protein phosphatase 2A regulatory subunit B' [K11584]
Pik3ap1 (117699279): phosphoinositide 3-kinase adapter protein 1 [K12230]
Ntf4 (117714866): neurotrophin-4 [K12457]
Nos3 (117720753): nitric oxide synthase, endothelial [K13242; EC 1.14.13.39]
Sgk1 (117700994): serine/threonine-protein kinase Sgk1 isoform X1 [K13302; EC 2.7.11.1]
117701891: serine/threonine-protein kinase Sgk1 isoform X3 [K13302; EC 2.7.11.1]
117717336: serine/threonine-protein kinase Sgk1-like [K13302; EC 2.7.11.1]
Sgk1 (143441046): serine/threonine-protein kinase Sgk1 isoform X1 [K13302; EC 2.7.11.1]
Sgk2 (117703580): serine/threonine-protein kinase Sgk2 isoform X2 [K13303; EC 2.7.11.1]
117698592: serine/threonine-protein kinase Sgk3 [K13304; EC 2.7.11.1]
Sgk3 (143438639): serine/threonine-protein kinase Sgk3 isoform X1 [K13304; EC 2.7.11.1]
Igf2 (117715108): insulin-like growth factor II isoform X1 [K13769]
Irs1 (117722352): insulin receptor substrate 1 [K16172]
Ywhab (117703029): 14-3-3 protein beta/theta/zeta [K16197]
Ywhaq (117716919): 14-3-3 protein beta/theta/zeta [K16197]
Ywhaz (117718483): 14-3-3 protein beta/theta/zeta [K16197]
Ywhah (117712893): 14-3-3 protein gamma/eta [K16198]
Ywhag (143437914): 14-3-3 protein gamma/eta [K16198]
Rbl2 (117723339): retinoblastoma-like protein 2 isoform X1 [K16332]
Crtc2 (117706666): CREB-regulated transcription coactivator 2 isoform X1 [K16333]
Them4 (117707011): acyl-coenzyme A thioesterase THEM4 [K16339; EC 3.1.2.2]
Phlpp1 (117716211): PH domain leucine-rich repeat-containing protein phosphatase 1 [K16340; EC 3.1.3.16]
Phlpp2 (117723018): PH domain leucine-rich repeat-containing protein phosphatase 2 isoform X2 [K16340; EC 3.1.3.16]
Bcl2l11 (117703834): bcl-2-like protein 11 isoform X1 [K16341]
117696971: T-cell leukemia/lymphoma 1B [K16836]
Thbs1 (117704005): thrombospondin-1 isoform X1 [K16857]
Vegfb (117716334): vascular endothelial growth factor B isoform X1 [K16858]
Pgf (117697288): placenta growth factor [K16859]
Pgf (143436961): placenta growth factor [K16859]
Pdgfb (117718445): platelet-derived growth factor subunit B [K17386]
Fgf1 (117720104): fibroblast growth factor 1 isoform X1 [K18496]
Fgf2 (117706759): fibroblast growth factor 2 [K18497]
Col2a1 (117718719): collagen alpha-1(II) chain isoform X1 [K19719]
Pik3cg (117717042): phosphatidylinositol 4,5-bisphosphate 3-kinase catalytic subunit gamma isoform [K21289; EC 2.7.1.153]
Pik3r5 (117710932): phosphoinositide 3-kinase regulatory subunit 5 isoform X1 [K21290]
Pik3r6 (117711243): phosphoinositide 3-kinase regulatory subunit 6 isoform X1 [K21290]
Fgf23 (117715613): fibroblast growth factor 23 [K22428]
Fgf21 (117697847): fibroblast growth factor 21 [K22429]
Fgf19 (117695519): fibroblast growth factor 19 [K22603]
Pkn2 (117706964): serine/threonine-protein kinase N2 [K23691; EC 2.7.11.13]
Pkn3 (117702824): serine/threonine-protein kinase N3 isoform X1 [K23692; EC 2.7.11.13]
Nrtn (117705570): neurturin [K25414]
Artn (117709501): artemin isoform X1 [K25415]
Pspn (117705496): persephin [K25416]
